# RNA processing > RNA surveillance > mRNA deadenylation-dependent decay > mRNA deadenylation > CCR4-NOT complex > component NOT2

Organism: Marchantia polymorpha
Source: MapMan bin assignment (PLAZA 5.0)

Genes assigned to this bin (1):
- Mapoly0001s0449

Identifier: 16.4.2.1.2.4
Parent bin: RNA processing > RNA surveillance > mRNA deadenylation-dependent decay > mRNA deadenylation > CCR4-NOT complex
